Regulon: LOC104235433 targets
Species: Nicotiana sylvestris
Database: PlantRegMap

Genes with the motif in their promoter (881):
LOC104220509, LOC104222455, LOC104245956, LOC104217517, LOC104213913, LOC104223964, LOC104248296, LOC104221798, LOC104220068, LOC104232306, LOC104211915, LOC104244531, LOC104244690, LOC104221261, LOC104246617, LOC104231932, LOC104241692, LOC104230646, LOC104230324, LOC104236565, LOC104245757, LOC104227362, LOC104210214, LOC104217996, LOC104217684,
LOC104248846, LOC104228039, LOC104230091, LOC104245121, LOC104236711, LOC104230705, LOC104220960, LOC104247897, LOC104235024, LOC104240149, LOC104247696, LOC104212686, LOC104243485, LOC104247338, LOC104219446, LOC104221063, LOC104247733, LOC104232067, LOC104236756, LOC104221908, LOC104226017, LOC104221064, LOC104235911, LOC104241197, LOC104239937,
LOC104240206, LOC104225104, LOC104231357, LOC104224750, LOC104212392, LOC104241109, LOC104229780, LOC104250090, LOC104225907, LOC104236563, LOC104229204, LOC104231007, LOC104236509, LOC104211258, LOC104243512, LOC104225089, LOC104228394, LOC104246876, LOC104246499, LOC104244348, LOC104213363, LOC104227130, LOC104248746, LOC104232792, LOC104225772,
LOC104246719, LOC104233323, LOC104214370, LOC104215141, LOC104234975, LOC104229936, LOC104235506, LOC104222037, LOC104216865, LOC104215253, LOC104246152, LOC104225990, LOC104236504, LOC104248701, LOC104231410, TRNAE-CUC, LOC104249479, LOC104231428, LOC104248870, LOC104240839, LOC104235975, LOC104212969, LOC104214396, LOC104249012, LOC104222711,
LOC104237788, LOC104230376, LOC104238319, LOC104227364, LOC104242538, LOC104230874, LOC104249955, LOC104213600, LOC104223481, LOC104249802, LOC104250063, LOC104243458, LOC104236990, LOC104243579, LOC104214723, LOC104226898, LOC104237495, LOC104244707, LOC104215142, LOC104237587, LOC104213182, LOC104230082, LOC104223255, LOC104235699, LOC104213552,
LOC104231149, LOC104220313, LOC104215296, LOC104233250, LOC104236469, LOC104231959, LOC104250189, LOC104242101, LOC104231799, LOC104233436, LOC104222941, LOC104229577, LOC104244459, LOC104237725, LOC104234457, LOC104217785, LOC104217385, LOC104234130, LOC104233828, LOC104240516, LOC104231871, LOC104223944, LOC104236419, LOC104244295, LOC104242209,
LOC104232034, LOC104232750, LOC104215867, LOC104211308, LOC104238329, LOC104234757, LOC104212320, LOC104219927, LOC104232365, LOC104219723, LOC104240666, LOC104224805, TRNAY-GUA, LOC104240030, LOC104231254, LOC104237147, LOC104214266, LOC104220485, LOC104229149, LOC104230277, LOC104232288, LOC104237984, LOC104215965, LOC104230453, LOC104228254,
LOC104225934, LOC104236245, LOC104240015, LOC104221321, LOC104244942, LOC104212249, LOC104237290, LOC104248569, LOC104236105, LOC104220475, LOC104210954, LOC104237865, LOC104249463, LOC104249450, LOC104230089, LOC104216241, LOC104222999, LOC104211361, LOC104215073, LOC104233601, LOC104235805, LOC104240339, LOC104226203, LOC104216802, LOC104220476,
LOC104239074, LOC104245695, LOC104230827, LOC104211001, LOC104223566, LOC104211485, LOC104215128, LOC104229002, LOC104247265, LOC104215067, LOC104236629, LOC104217556, LOC104224444, LOC104231273, LOC104241228, LOC104214313, LOC104233356, LOC104235853, LOC104236072, LOC104213930, LOC104249035, LOC104248209, LOC104210141, LOC104245452, LOC104212509,
LOC104244710, LOC104249655, LOC104246143, LOC104223906, LOC104240004, LOC104223281, LOC104216190, LOC104219396, LOC104249552, LOC104212246, LOC104241704, LOC104241112, LOC104228428, LOC104213794, LOC104230492, LOC104235570, LOC104219592, LOC104238255, LOC104224490, LOC104245246, LOC104241138, LOC104234072, LOC104249518, LOC104212556, LOC104231986,
LOC104210177, LOC104217083, LOC104237480, LOC104226793, LOC104210408, LOC104238659, LOC104237323, LOC104216919, LOC104247623, LOC104225607, LOC104231441, LOC104243586, LOC104231266, LOC104241689, LOC104241044, LOC104242238, LOC104235720, LOC104235553, LOC104219811, LOC104227242, LOC104245438, LOC104233188, LOC104228162, LOC104238685, LOC104213633,
LOC104245024, LOC104249824, LOC104213606, LOC104249762, LOC104220931, LOC104231447, LOC104245955, LOC104220914, LOC104230921, LOC104247843, LOC104235907, LOC104239027, LOC104227938, LOC104234741, LOC104217225, LOC104249733, LOC104232809, LOC104239816, LOC104228758, LOC104234200, LOC104221221, LOC104236937, LOC104211134, LOC104242846, LOC104244824,
LOC104215474, LOC104238097, LOC104250142, LOC104220263, LOC104241814, LOC104219234, LOC104218895, LOC104247619, LOC104240171, LOC104220336, LOC104225238, LOC104228842, LOC104233860, LOC104247755, LOC104210840, LOC104236530, LOC104215963, LOC104219920, LOC104217105, LOC104238740, LOC104239487, LOC104218268, LOC104227390, LOC104217328, LOC104245943,
LOC104234391, LOC104237541, LOC104230300, LOC104226609, LOC104232945, LOC104214113, LOC104214863, LOC104243077, LOC104240203, LOC104210472, LOC104242817, LOC104247266, LOC104247954, LOC104238437, LOC104232204, LOC104247976, LOC104236370, LOC104246959, LOC104233632, LOC104223567, LOC104232800, LOC104211715, LOC104235870, LOC104214327, TRNAS-GCU,
LOC104249260, LOC104236890, LOC104211370, LOC104235375, LOC104212518, LOC104215312, LOC104228771, LOC104221365, LOC104226302, LOC104234793, LOC104226799, LOC104221332, LOC104227081, LOC104217677, LOC104227819, LOC104218225, LOC104244830, LOC104243874, LOC104235613, LOC104228584, LOC104226395, LOC104243847, LOC104247970, LOC104214254, LOC104236226,
LOC104223776, LOC104249530, LOC104216154, LOC104227514, LOC104221535, LOC104244318, LOC104245058, LOC104226315, LOC104238018, LOC104218889, LOC104232747, LOC104222299, LOC104245347, LOC104233013, LOC104236496, LOC104231372, LOC104247068, LOC104241215, LOC104210777, LOC104242563, LOC104223690, LOC104232065, LOC104239368, LOC104239762, LOC104229217,
LOC104236102, LOC104218569, LOC104223557, LOC104244393, LOC104234971, LOC104241720, LOC104243697, LOC104240763, LOC104219498, LOC104227401, LOC104241403, LOC104238242, LOC104242886, LOC104213028, LOC104229752, LOC104241193, LOC104241485, LOC104225606, LOC104216989, LOC104216942, LOC104216037, LOC104235347, LOC104222809, LOC104213970, LOC104217702,
LOC104229885, LOC104250087, LOC104224057, LOC104248139, LOC104231851, LOC104223383, LOC104234973, LOC104227535, LOC104223683, LOC104246388, LOC104226745, LOC104242995, LOC104223968, LOC104233339, LOC104219076, LOC104238157, LOC104221706, LOC104249435, LOC104249959, LOC104215277, LOC104234042, LOC104228918, LOC104226262, LOC104214179, LOC104242106,
LOC104248309, LOC104221213, LOC104228491, LOC104239035, LOC104248916, TRNAC-GCA, LOC104222293, LOC104211302, LOC104242005, LOC104236368, LOC104227167, LOC104213704, LOC104238677, LOC104224400, LOC104210728, LOC104223652, LOC104247769, LOC104222841, LOC104212480, LOC104242054, LOC104227691, LOC104230540, LOC104218189, LOC104210523, LOC104216415,
LOC104244023, LOC104229553, LOC104230480, LOC104218360, LOC104246082, LOC104249270, LOC104238583, LOC104234646, LOC104236633, LOC104242605, LOC104237901, LOC104213191, LOC104228611, LOC104242485, LOC104225578, LOC104230938, LOC104231699, LOC104228373, LOC104218625, LOC104213220, LOC104211908, LOC104235608, LOC104227882, LOC104228130, LOC104233251,
LOC104216878, LOC104210360, LOC104213622, LOC104217528, LOC104230008, LOC104228942, LOC104211684, LOC104214627, LOC104247378, LOC104218536, LOC104235644, LOC104222616, LOC104239498, LOC104243162, LOC104210506, LOC104235243, LOC104220419, LOC104234936, LOC104248813, LOC104243870, LOC104213356, LOC104242789, LOC104216337, LOC104220510, LOC104249342,
LOC104239624, LOC104247075, LOC104223157, LOC104224907, LOC104219659, LOC104214296, LOC104213504, LOC104225900, LOC104247230, LOC104240347, LOC104238761, LOC104239403, LOC104210879, LOC104225981, LOC104234709, LOC104245418, LOC104230338, LOC104229765, LOC104222827, LOC104212130, LOC104227657, LOC104218202, LOC104221566, LOC104228145, LOC104234508,
LOC104240942, LOC104220579, LOC104243003, LOC104245252, LOC104238321, LOC104241003, LOC104247009, LOC104231177, LOC104213659, LOC104244875, LOC104227900, LOC104238603, LOC104216971, LOC104226716, LOC104238430, LOC104248486, LOC104228697, LOC104241964, LOC104221807, LOC104226547, LOC104235275, LOC104246562, LOC104214249, LOC104211817, trnV,
LOC104226281, LOC104214902, LOC104210968, LOC104226887, LOC104227883, LOC104218280, LOC104244623, LOC104247136, LOC104217872, LOC104248657, LOC104212214, LOC104215075, LOC104224790, LOC104224396, LOC104248047, LOC104212007, LOC104221819, LOC104226722, LOC104220404, LOC104223630, LOC104243302, TRNAS-UGA, LOC104217382, LOC104247699, NisyCp085,
LOC104220235, LOC104249191, LOC104233555, LOC104240814, LOC104232497, LOC104228564, LOC104246753, LOC104224875, LOC104249132, LOC104210617, LOC104224021, LOC104213265, LOC104249466, LOC104235985, LOC104235864, LOC104249399, LOC104241272, LOC104213468, LOC104230090, LOC104223195, LOC104225371, LOC104221076, LOC104235051, LOC104239649, LOC104232353,
LOC104246486, LOC104231484, LOC104219087, LOC104242120, LOC104242384, LOC104231596, LOC104243346, LOC104232539, LOC104247364, LOC104222051, LOC104212767, LOC104218744, LOC104212668, LOC104215515, LOC104244932, LOC104239061, LOC104214458, LOC104237543, LOC104238429, LOC104227040, LOC104231605, LOC104237436, LOC104235294, TRNAR-CCU, LOC104237940,
LOC104243762, LOC104237793, LOC104232660, LOC104248717, LOC104225786, LOC104239622, LOC104237022, LOC104235984, LOC104245989, LOC104233385, LOC104236997, LOC104243710, LOC104235361, LOC104226222, LOC104218178, LOC104214368, LOC104246098, LOC104240162, LOC104221578, LOC104212331, LOC104211899, LOC104218846, LOC104210605, LOC104242667, LOC104222777,
LOC104245497, LOC104220634, LOC104223900, LOC104249573, LOC104234039, LOC104247563, LOC104219277, LOC104244164, LOC104235009, LOC104249149, LOC104246595, LOC104211836, LOC104240598, LOC104217201, LOC104238793, LOC104215741, LOC104229744, LOC104222381, LOC104234002, LOC104233497, LOC104241778, LOC104230075, LOC104217738, LOC104224760, LOC104223053,
LOC104220447, LOC104222540, LOC104217474, LOC104233194, LOC104237797, LOC104211776, LOC104247354, LOC104245928, LOC104223194, LOC104237925, LOC104246365, LOC104240908, LOC104237224, LOC104213625, LOC104235288, LOC104226531, LOC104233997, LOC104211555, LOC104236094, LOC104224624, LOC104218266, LOC104223995, LOC104226651, LOC104237872, LOC104227852,
LOC104223911, NisyCp106, LOC104244596, LOC104235499, LOC104228253, LOC104233831, LOC104228088, LOC104242037, LOC104244198, LOC104244909, LOC104212240, LOC104229939, LOC104213159, LOC104226924, LOC104230520, LOC104238641, LOC104225011, LOC104247866, LOC104212934, LOC104243236, LOC104216052, LOC104234172, LOC104211038, LOC104246177, LOC104214389,
LOC104227358, LOC104223011, LOC104229136, LOC104249761, LOC104248556, LOC104222191, LOC104235249, LOC104232835, LOC104236355, LOC104234468, LOC104232911, LOC104220768, LOC104217511, LOC104216560, LOC104247401, LOC104235816, LOC104220719, LOC104236508, LOC104231427, LOC104234317, LOC104218318, LOC104228007, LOC104250158, LOC104211428, LOC104242954,
LOC104238036, LOC104235616, LOC104218310, LOC104216036, LOC104226658, LOC104228361, LOC104226165, LOC104219517, LOC104216973, LOC104237042, LOC104209996, LOC104224313, LOC104238565, LOC104213971, LOC104214160, LOC104215473, LOC104247153, LOC104238636, LOC104220866, LOC104231587, LOC104241243, LOC104236408, LOC104243306, LOC104241295, LOC104238307,
LOC104233586, LOC104214889, rrn16, LOC104213670, LOC104236263, LOC104247131, LOC104214013, LOC104240841, LOC104231910, LOC104228064, LOC104246844, LOC104249275, LOC104237916, LOC104221804, LOC104211334, LOC104225890, LOC104249196, LOC104243238, LOC104248196, LOC104230979, LOC104212124, LOC104220757, LOC104246400, LOC104232923, LOC104232743,
LOC104240201, LOC104219820, LOC104213731, LOC104222036, LOC104229925, LOC104233960, LOC104244175, LOC104212149, LOC104230280, LOC104210178, LOC104217357, LOC104226138, LOC104231446, LOC104235977, LOC104241261, LOC104217145, LOC104223709, LOC104239525, LOC104214801, LOC104236834, LOC104216150, LOC104225679, LOC104231731, LOC104236179, LOC104231001,
LOC104240927, LOC104215841, LOC104239858, LOC104216859, LOC104217213, LOC104234799, LOC104218692, LOC104214799, LOC104231675, LOC104248398, LOC104243773, LOC104239631, LOC104215218, LOC104223751, LOC104233559, LOC104219513, LOC104224615, LOC104230756, LOC104214000, LOC104237038, LOC104234413, LOC104213355, LOC104228471, LOC104228549, LOC104230473,
LOC104222767, LOC104243344, LOC104240241, LOC104222025, LOC104231374, LOC104227516
